A KEGG organism pathway
Organism: Gloeomargarita lithophora (Prokaryotes > Bacteria > Cyanobacteriota > Gloeomargarita)
The steps and any description are KEGG's general ones. This genome's genes are matched to them by orthology.

Reaction sequence 1 (genes listed for only part of it):
1. 5-Phospho-alpha-D-ribose 1-diphosphate <=> 1-(5-Phospho-D-ribosyl)-ATP. 1-(5-Phospho-D-ribosyl)-ATP + Diphosphate <=> ATP + 5-Phospho-alpha-D-ribose 1-diphosphate (R01071, EC 2.4.2.17). Catalysed by ATP phosphoribosyltransferase: hisG (GlitD10_2458); ATP phosphoribosyltransferase regulatory subunit: hisZ (GlitD10_0411).
2. 1-(5-Phospho-D-ribosyl)-ATP => Phosphoribosyl-AMP. 1-(5-Phospho-D-ribosyl)-ATP + H2O <=> Phosphoribosyl-AMP + Diphosphate (R04035, EC 3.6.1.31). Catalysed by phosphoribosyl-AMP cyclohydrolase / phosphoribosyl-ATP pyrophosphohydrolase: hisIE (GlitD10_0599).
3. Phosphoribosyl-AMP => 5-(5-Phospho-D-ribosylaminoformimino)-1-(5-phosphoribosyl)-imidazole-4-carboxamide. Phosphoribosyl-AMP + H2O <=> 5-(5-Phospho-D-ribosylaminoformimino)-1-(5-phosphoribosyl)-imidazole-4-carboxamide (R04037, EC 3.5.4.19). Catalysed by phosphoribosyl-AMP cyclohydrolase / phosphoribosyl-ATP pyrophosphohydrolase: hisIE.
4. 5-(5-Phospho-D-ribosylaminoformimino)-1-(5-phosphoribosyl)-imidazole-4-carboxamide <=> N-(5'-Phospho-D-1'-ribulosylformimino)-5-amino-1-(5''-phospho-D-ribosyl)-4-imidazolecarboxamide (R04640, EC 5.3.1.16). Catalysed by phosphoribosylformimino-5-aminoimidazole carboxamide ribotide isomerase: hisA (GlitD10_1242).
5. N-(5'-Phospho-D-1'-ribulosylformimino)-5-amino-1-(5''-phospho-D-ribosyl)-4-imidazolecarboxamide => D-erythro-1-(Imidazol-4-yl)glycerol 3-phosphate. N-(5'-Phospho-D-1'-ribulosylformimino)-5-amino-1-(5''-phospho-D-ribosyl)-4-imidazolecarboxamide + L-Glutamine <=> D-erythro-1-(Imidazol-4-yl)glycerol 3-phosphate + 1-(5'-Phosphoribosyl)-5-amino-4-imidazolecarboxamide + L-Glutamate (R04558, EC 4.3.2.10). Catalysed by imidazole glycerol-phosphate synthase subunit HisF: hisF-2 (GlitD10_0276); imidazole glycerol-phosphate synthase subunit HisH: hisH (GlitD10_1252).
6. D-erythro-1-(Imidazol-4-yl)glycerol 3-phosphate => 3-(Imidazol-4-yl)-2-oxopropyl phosphate. D-erythro-1-(Imidazol-4-yl)glycerol 3-phosphate <=> 3-(Imidazol-4-yl)-2-oxopropyl phosphate + H2O (R03457, EC 4.2.1.19). Catalysed by imidazoleglycerol-phosphate dehydratase: hisB (GlitD10_0761).
7. 3-(Imidazol-4-yl)-2-oxopropyl phosphate <=> L-Histidinol phosphate. L-Histidinol phosphate + 2-Oxoglutarate <=> 3-(Imidazol-4-yl)-2-oxopropyl phosphate + L-Glutamate (R03243, EC 2.6.1.9). Catalysed by histidinol-phosphate aminotransferase: hisC (GlitD10_0034).
8. L-Histidinol phosphate => L-Histidinol. Reaction R03013. No gene is listed for this step.
9. L-Histidinol => L-Histidinal. L-Histidinol + NAD+ <=> L-Histidinal + NADH + H+ (R03012, EC 1.1.1.23). Catalysed by histidinol dehydrogenase: hisD (GlitD10_2300).
10. L-Histidinal => L-Histidine. L-Histidinal + H2O + NAD+ <=> L-Histidine + NADH + H+ (R01163, EC 1.1.1.23). Catalysed by histidinol dehydrogenase: hisD.

Further reactions:
  L-Histidine => Hercynine. L-Histidine + 3 S-Adenosyl-L-methionine + H+ <=> Hercynine + 3 S-Adenosyl-L-homocysteine (R01169, EC 2.1.1.44). Catalysed by L-histidine Nalpha-methyltransferase: GlitD10_1124.

This pathway is Histidine metabolism - Gloeomargarita lithophora.
KEGG pathway glt00340
Class: Metabolism > Amino acid metabolism
